Type V secretion system in Pseudohalocynthiibacter aestuariivivens RR4-35

Genome GCF_011040495.1 (Alphaproteobacteria); 2 of 4 orthologous groups present.

- FhaC, Two-partner (type Vb) secretion system  protein, HlyB/FhaC/ShlB/HecB family (COG2831): G5B38_RS18650 (WP_206295717.1, 490 aa)
- TamB, Autotransporter translocation and assembly protein TamB (COG2911): G5B38_RS13745 (WP_165195823.1, 1320 aa)
Not found in this genome: Hia (COG5295), EstA (COG5571)
